Protein biosynthesis > ribosome biogenesis > large ribosomal subunit (LSU) > LSU proteome > component RPL19
Beta vulgaris, MapMan bin assignment (PLAZA 5.0)

Identifier: 17.1.2.1.20
Parent bin: Protein biosynthesis > ribosome biogenesis > large ribosomal subunit (LSU) > LSU proteome

Genes assigned to this bin (2):
- EL10Ac7g17575
- EL10Ac4g09882
